Organism: Mus musculus (translated from human by orthology)
Evidence: text mining, prediction, high-throughput screens or automatic expansion of pathway diagrams; not curated as such by hand

Text-mined or predicted regulation:
- Transcription factors without a cited paper, each regulates transcription of [this gene product]: Cebpa, Ctcf, E2f4, Egr1, Esr1, Fos, Foxa1, Hnf4a, Mitf, Sox2, Spi1, Stat1, Tfap2c [PAZAR, DoRothEA confidence D]; Esrra, Fli1, Hsf1, Klf6, Mycn, Nfyb, Nr2f1, Snai2, Sp1, Srebf2, Tcf7l2, Tfap4, Tp53, Tp63, Twist1, Yy1, Zfp273, Zfp384, Zfp457, Zfp58, Zfp595, Zfp708, Zfp738, Zfp85, Znf24, Znf728 [ReMap, DoRothEA confidence D]; Klf9, Rara [JASPAR, ReMap, DoRothEA confidence C]

Target: Triobp
Identifier: Q99KW3
Protein name: TRIO and F-actin-binding protein